7,8-dihydroneopterin triphosphate biosynthesis in Xenorhabdus japonica

Class: Cofactor biosynthesis. Proteins placed by automatic annotation (unreviewed entries).

Sub-pathway: 7,8-dihydroneopterin triphosphate from GTP
Step 1 of 1: GTP cyclohydrolase I (EC 3.5.4.16). Genes: folE (SAMN05421579_13520, A0A1I5D6G7)
  GTP + H2O = 7,8-dihydroneopterin 3'-triphosphate + formate + H(+) [RHEA:17473]
